Riboflavin/FAD biosynthesis in Thermacetogenium phaeum DSM 12270

Genome GCF_000305935.1 (Clostridia); 7 of 12 orthologous groups present.

- ribA, GTP cyclohydrolase II (COG0807; EC 3.5.4.25): TPH_RS07020 (WP_015050493.1, 404 aa)
  GTP + 4 H2O = 2,5-diamino-6-hydroxy-4-(5-phosphoribosylamino)-pyrimidine + formate + 2 phosphate + 3 H(+)
- RibD1, Diaminohydroxyphosphoribosylaminopyrimidine deaminase (COG0117; EC 3.5.4.26): TPH_RS07030 (WP_015050495.1, 382 aa)
  2,5-diamino-6-hydroxy-4-(5-phosphoribosylamino)-pyrimidine + H2O + H(+) = 5-amino-6-(5-phospho-D-ribosylamino)uracil + NH4(+)
- RibD2, 5-amino-6-(5-phosphoribosylamino)uracil reductase (COG1985; EC 1.1.1.193): TPH_RS07030 (WP_015050495.1, 382 aa)
  5-amino-6-(5-phospho-D-ribitylamino)uracil + NADP(+) = 5-amino-6-(5-phospho-D-ribosylamino)uracil + NADPH + H(+)
- RibB, 3,4-dihydroxy-2-butanone 4-phosphate synthase (COG0108; EC 4.1.99.12): TPH_RS07020 (WP_015050493.1, 404 aa)
  D-ribulose 5-phosphate = (2S)-2-hydroxy-3-oxobutyl phosphate + formate + H(+)
- RibE, 6,7-dimethyl-8-ribityllumazine synthase (COG0054; EC 2.5.1.78): TPH_RS07015 (WP_201764543.1, 166 aa)
  (2S)-2-hydroxy-3-oxobutyl phosphate + 5-amino-6-(D-ribitylamino)uracil = 6,7-dimethyl-8-(1-D-ribityl)lumazine + phosphate + 2 H2O + H(+)
- RibC, Riboflavin synthase (COG0307; EC 2.5.1.9): TPH_RS07025 (WP_015050494.1, 216 aa)
  2 6,7-dimethyl-8-(1-D-ribityl)lumazine + H(+) = 5-amino-6-(D-ribitylamino)uracil + riboflavin
- RibF1, FAD synthase (COG0196; EC 2.7.7.2): TPH_RS05685 (WP_015050238.1, 315 aa)
  FMN + ATP + H(+) = FAD + diphosphate
Not found in this genome: gch3 (COG2429), ArfB (COG1402), RibCA (COG1731), RifK (COG1339), RibL (COG0615)
